# Cell cycle organisation > cytokinesis > endoplasmic reticulum (ER) reorganisation > regulatory E3 ubiquitin protein ligase (LUNAPARK)

Organism: Zoysia japonica ssp. nagirizaki
Source: MapMan bin assignment (PLAZA 5.0)

Genes assigned to this bin (5):
- Zjn_sc00056.1.g02660.1.sm.mkhc
- Zjn_sc00023.1.g06300.1.am.mkhc
- Zjn_sc00022.1.g08110.1.sm.mkhc
- Zjn_sc00007.1.g11720.1.sm.mkhc
- Zjn_sc00066.1.g00170.1.am.mk

Identifier: 13.4.5.3
Parent bin: Cell cycle organisation > cytokinesis > endoplasmic reticulum (ER) reorganisation
